Organism: Pseudomonas karstica. Proteins placed by automatic annotation (unreviewed entries).

Member: phosphatidylglycerol--prolipoprotein diacylglyceryl transferase (EC 2.5.1.145). Genes: lgt (GIR22_04540, A0A7X2RQP6)
  L-cysteinyl-[prolipoprotein] + a 1,2-diacyl-sn-glycero-3-phospho-(1'-sn-glycerol) = an S-1,2-diacyl-sn-glyceryl-L-cysteinyl-[prolipoprotein] + sn-glycerol 1-phosphate + H(+) [RHEA:56712]

Pathway: lipoprotein biosynthesis (diacylglyceryl transfer) (protein modification) in Pseudomonas karstica.
